NADH dehydrogenase in Denitrificimonas caeni CE14

Genome GCF_027498055.1 (Gammaproteobacteria); 2 of 15 orthologous groups present.

- NuoL, Membrane H+-translocase/NADH:ubiquinone oxidoreductase subunit 5 (chain L)/Multisubunit Na+/H+ antiporter, MnhA subunit (COG1009; EC 7.1.1.2): O6P33_RS09185 (WP_269817486.1, 930 aa)
  a ubiquinone + NADH + 5 H(+)(in) = a ubiquinol + NAD(+) + 4 H(+)(out)
- NuoI, Formate hydrogenlyase subunit 6/NADH:ubiquinone oxidoreductase 23 kD subunit (chain I) (COG1143; EC 7.1.1.2): O6P33_RS02390 (WP_269818654.1, 83 aa)
  a ubiquinone + NADH + 5 H(+)(in) = a ubiquinol + NAD(+) + 4 H(+)(out)
Not found in this genome: NuoB (COG0377), NuoD (COG0649), NuoK (COG0713), NuoA (COG0838), NuoJ (COG0839), NuoC (COG0852), NuoH (COG1005), NuoN (COG1007), NuoM (COG1008), NuoG (COG1034), NuoF (COG1894), NuoE (COG1905), NDUFA12 (COG3761)
